One subsystem of EMBL GEMs Pontibacter ummariensis NKM1, a genome-scale metabolic model of Pontibacter ummariensis NKM1: 3 reactions and 4 genes.
The model file names no subsystems; reactions are grouped by the subsystem or pathway that their identifiers have in BiGG, VMH, KEGG or MetaCyc, so a group may be only a fragment of its pathway.

1. Beta-glucosidase, EC 3.2.1.74
   H2O + Cellobiose => 2 D-Glucose  (cytosol)
   Genes: WP_089319439.1

2. Alpha glucosidase, EC 3.2.1.20
   H2O + Maltose => 2 D-Glucose  (cytosol)
   Genes: WP_089317734.1 or WP_089320565.1

3. Alpha,alpha-trehalase, EC 3.2.1.28
   H2O + Trehalose => 2 D-Glucose  (extracellular space)
   Genes: WP_089317388.1

Subsystem: Starch and sucrose metabolism